A KEGG organism pathway
Organism: Pseudopropionibacterium propionicum (Prokaryotes > Bacteria > Actinomycetota > Arachnia)
The steps and any description are KEGG's general ones. This genome's genes are matched to them by orthology.

[Reactions]
- UDP-N-acetyl-alpha-D-glucosamine => UDP-N-acetyl-3-(1-carboxyvinyl)-D-glucosamine. Phosphoenolpyruvate + UDP-N-acetyl-alpha-D-glucosamine <=> UDP-N-acetyl-3-(1-carboxyvinyl)-D-glucosamine + Orthophosphate (R00660, EC 2.5.1.7). Catalysed by UDP-N-acetylglucosamine 1-carboxyvinyltransferase: HMPREF9154_1581.
- UDP-N-acetyl-3-(1-carboxyvinyl)-D-glucosamine => UDP-N-acetylmuramate. UDP-N-acetylmuramate + NAD+ <=> UDP-N-acetyl-3-(1-carboxyvinyl)-D-glucosamine + NADH + H+ (R03191, EC 1.3.1.98). Catalysed by UDP-N-acetylmuramate dehydrogenase: HMPREF9154_2315.
- UDP-N-acetylmuramate => UDP-N-acetylmuramoyl-L-alanine. ATP + UDP-N-acetylmuramate + L-Alanine <=> ADP + Orthophosphate + UDP-N-acetylmuramoyl-L-alanine (R03193, EC 6.3.2.8). Catalysed by UDP-N-acetylmuramate--alanine ligase: murC (HMPREF9154_1919).
- UDP-N-acetylmuramoyl-L-alanine => UDP-N-acetylmuramoyl-L-alanyl-D-glutamate. ATP + UDP-N-acetylmuramoyl-L-alanine + D-Glutamate <=> ADP + Orthophosphate + UDP-N-acetylmuramoyl-L-alanyl-D-glutamate (R02783, EC 6.3.2.9). Catalysed by UDP-N-acetylmuramoylalanine--D-glutamate ligase: murD (HMPREF9154_1922).
- UDP-N-acetylmuramoyl-L-alanyl-gamma-D-glutamyl-L-lysine + D-Alanyl-D-alanine => UDPMurNAc(oyl-L-Ala-D-gamma-Glu-L-Lys-D-Ala-D-Ala). ATP + UDP-N-acetylmuramoyl-L-alanyl-gamma-D-glutamyl-L-lysine + D-Alanyl-D-alanine <=> ADP + Orthophosphate + UDPMurNAc(oyl-L-Ala-D-gamma-Glu-L-Lys-D-Ala-D-Ala) (R04573, EC 6.3.2.10). Catalysed by UDP-N-acetylmuramoyl-tripeptide--D-alanyl-D-alanine ligase: murF (HMPREF9154_1924).
- UDPMurNAc(oyl-L-Ala-D-gamma-Glu-L-Lys-D-Ala-D-Ala) + di-trans,poly-cis-Undecaprenyl phosphate => MurAc(oyl-L-Ala-D-gamma-Glu-L-Lys-D-Ala-D-Ala)-diphospho-undecaprenol. UDPMurNAc(oyl-L-Ala-D-gamma-Glu-L-Lys-D-Ala-D-Ala) + di-trans,poly-cis-Undecaprenyl phosphate <=> UMP + MurAc(oyl-L-Ala-D-gamma-Glu-L-Lys-D-Ala-D-Ala)-diphospho-undecaprenol (R05629, EC 2.7.8.13). Catalysed by phospho-N-acetylmuramoyl-pentapeptide-transferase: mraY (HMPREF9154_1923).
- MurAc(oyl-L-Ala-D-gamma-Glu-L-Lys-D-Ala-D-Ala)-diphospho-undecaprenol => Undecaprenyl-diphospho-N-acetylmuramoyl-(N-acetylglucosamine)-L-alanyl-gamma-D-glutamyl-L-lysyl-D-alanyl-D-alanine. MurAc(oyl-L-Ala-D-gamma-Glu-L-Lys-D-Ala-D-Ala)-diphospho-undecaprenol + UDP-N-acetyl-alpha-D-glucosamine <=> Undecaprenyl-diphospho-N-acetylmuramoyl-(N-acetylglucosamine)-L-alanyl-gamma-D-glutamyl-L-lysyl-D-alanyl-D-alanine + UDP (R05662, EC 2.4.1.227). Catalysed by UDP-N-acetylglucosamine--N-acetylmuramyl-(pentapeptide) pyrophosphoryl-undecaprenol N-acetylglucosamine transferase: murG (HMPREF9154_1920).
- Undecaprenyl-diphospho-N-acetylmuramoyl-(N-acetylglucosamine)-L-alanyl-gamma-D-glutamyl-L-lysyl-D-alanyl-D-alanine => Undecaprenyl-diphospho-N-acetylmuramoyl-(N-acetylglucosamine)-L-alanyl-D-isoglutaminyl-L-lysyl-D-alanyl-D-alanine. ATP + Undecaprenyl-diphospho-N-acetylmuramoyl-(N-acetylglucosamine)-L-alanyl-gamma-D-glutamyl-L-lysyl-D-alanyl-D-alanine + Ammonia <=> ADP + Orthophosphate + Undecaprenyl-diphospho-N-acetylmuramoyl-(N-acetylglucosamine)-L-alanyl-D-isoglutaminyl-L-lysyl-D-alanyl-D-alanine (R05030, EC 6.3.5.13). Catalysed by lipid II isoglutaminyl synthase (glutamine-hydrolysing): HMPREF9154_3095; lipid II isoglutaminyl synthase (glutamine-hydrolysing): HMPREF9154_3096.
- UDP-N-acetylmuramoyl-L-alanyl-D-glutamate => UDP-N-acetylmuramoyl-L-alanyl-gamma-D-glutamyl-meso-2,6-diaminopimelate. ATP + UDP-N-acetylmuramoyl-L-alanyl-D-glutamate + meso-2,6-Diaminoheptanedioate <=> ADP + Orthophosphate + UDP-N-acetylmuramoyl-L-alanyl-gamma-D-glutamyl-meso-2,6-diaminopimelate (R02788, EC 6.3.2.13). Catalysed by UDP-N-acetylmuramoyl-L-alanyl-D-glutamate--2,6-diaminopimelate ligase: murE (HMPREF9154_1925).
- UDP-N-acetylmuramoyl-L-alanyl-gamma-D-glutamyl-meso-2,6-diaminopimelate + D-Alanyl-D-alanine => UDP-N-acetylmuramoyl-L-alanyl-D-glutamyl-6-carboxy-L-lysyl-D-alanyl-D-alanine. ATP + UDP-N-acetylmuramoyl-L-alanyl-gamma-D-glutamyl-meso-2,6-diaminopimelate + D-Alanyl-D-alanine <=> ADP + Orthophosphate + UDP-N-acetylmuramoyl-L-alanyl-D-glutamyl-6-carboxy-L-lysyl-D-alanyl-D-alanine (R04617, EC 6.3.2.10). Catalysed by UDP-N-acetylmuramoyl-tripeptide--D-alanyl-D-alanine ligase: murF.
- UDP-N-acetylmuramoyl-L-alanyl-D-glutamyl-6-carboxy-L-lysyl-D-alanyl-D-alanine + di-trans,poly-cis-Undecaprenyl phosphate => Undecaprenyl-diphospho-N-acetylmuramoyl-L-alanyl-D-glutamyl-meso-2,6-diaminopimeloyl-D-alanyl-D-alanine. UDP-N-acetylmuramoyl-L-alanyl-D-glutamyl-6-carboxy-L-lysyl-D-alanyl-D-alanine + di-trans,poly-cis-Undecaprenyl phosphate <=> UMP + Undecaprenyl-diphospho-N-acetylmuramoyl-L-alanyl-D-glutamyl-meso-2,6-diaminopimeloyl-D-alanyl-D-alanine (R05630, EC 2.7.8.13). Catalysed by phospho-N-acetylmuramoyl-pentapeptide-transferase: mraY.
- Undecaprenyl-diphospho-N-acetylmuramoyl-L-alanyl-D-glutamyl-meso-2,6-diaminopimeloyl-D-alanyl-D-alanine => Undecaprenyl-diphospho-N-acetylmuramoyl-(N-acetylglucosamine)-L-alanyl-D-glutamyl-meso-2,6-diaminopimeloyl-D-alanyl-D-alanine. Undecaprenyl-diphospho-N-acetylmuramoyl-L-alanyl-D-glutamyl-meso-2,6-diaminopimeloyl-D-alanyl-D-alanine + UDP-N-acetyl-alpha-D-glucosamine <=> Undecaprenyl-diphospho-N-acetylmuramoyl-(N-acetylglucosamine)-L-alanyl-D-glutamyl-meso-2,6-diaminopimeloyl-D-alanyl-D-alanine + UDP (R05032, EC 2.4.1.227). Catalysed by UDP-N-acetylglucosamine--N-acetylmuramyl-(pentapeptide) pyrophosphoryl-undecaprenol N-acetylglucosamine transferase: murG.
- UDP-N-acetyl-3-(1-carboxyvinyl)-D-glucosamine => UDP-N-acetylmuramate. UDP-N-acetylmuramate + NADP+ <=> UDP-N-acetyl-3-(1-carboxyvinyl)-D-glucosamine + NADPH + H+ (R03192, EC 1.3.1.98). Catalysed by UDP-N-acetylmuramate dehydrogenase: HMPREF9154_2315.
- D-Alanine <=> D-Alanyl-D-alanine. ATP + 2 D-Alanine <=> ADP + Orthophosphate + D-Alanyl-D-alanine (R01150, EC 6.3.2.4). Catalysed by D-alanine-D-alanine ligase: HMPREF9154_3181, HMPREF9154_1362.
- di-trans,poly-cis-Undecaprenyl diphosphate => di-trans,poly-cis-Undecaprenyl phosphate. di-trans,poly-cis-Undecaprenyl diphosphate + H2O <=> di-trans,poly-cis-Undecaprenyl phosphate + Orthophosphate (R05627, EC 3.6.1.27). Catalysed by undecaprenyl-diphosphatase: uppP (HMPREF9154_2712).

[Other genes on the map]
- HMPREF9154_2734: putative penicillin-binding protein A [K05364]
- HMPREF9154_2781: D-alanyl-D-alanine carboxypeptidase/D-alanyl-D-alanine-endopeptidase-like protein [K07259; EC 3.4.16.4, 3.4.21.-]

Name of this pathway: Peptidoglycan biosynthesis - Pseudopropionibacterium propionicum
KEGG pathway ppc00550
Class: Metabolism > Glycan biosynthesis and metabolism
